Methionine Metabolism in Sneathiella glossodoripedis JCM 23214
Subsystem of EMBL GEMs Sneathiella glossodoripedis JCM 23214, a genome-scale metabolic model of Sneathiella glossodoripedis JCM 23214. It holds 15 reactions and 11 genes.
The model file names no subsystems; reactions are grouped by the subsystem or pathway that their identifiers have in BiGG, VMH, KEGG or MetaCyc, so a group may be only a fragment of its pathway.

- S-Adenosyl-L-methionine + Cytosine <-> S-Adenosyl-L-homocysteine + H+ + 5-Methylcytosine in the cytosol. Cytosine 5 methyltransferase (EC 2.1.1.37), no gene assigned.
- S-Adenosyl-L-homocysteine + H2O <-> Adenosine + L-Homocysteine in the cytosol. Adenosylhomocysteinase (EC 3.3.1.1), encoded by WP_025897438.1.
- 5-Methyltetrahydrofolate + L-Homocysteine -> H+ + L-Methionine + 5,6,7,8-Tetrahydrofolate in the cytosol. Methionine synthase (EC 2.1.1.13), encoded by WP_025898817.1 or WP_025899461.1.
- Hydrogen peroxide + L-Methionine -> H2O + L-Methionine Sulfoxide in the cytosol. Methionine oxidation (spontaneous), spontaneous (no gene).
- L-Methionine Sulfoxide + Reduced thioredoxin -> H2O + L-Methionine + Oxidized thioredoxin in the cytosol. L-methionine-S-oxide reductase (EC 1.8.4.14), encoded by WP_025897623.1.
- Hydrogen peroxide + L-Methionine -> H2O + L-methionine-R-sulfoxide in the cytosol. Methionine oxidation 2 (spontaneous), spontaneous (no gene).
- L-methionine-R-sulfoxide + Reduced thioredoxin -> H2O + L-Methionine + Oxidized thioredoxin in the cytosol. L-methionine-R-sulfoxide reductase (EC 1.8.4.14), encoded by WP_025897443.1 and WP_025899968.1.
- 5-Methyltetrahydrofolate + L-Homocysteine -> L-Methionine + 5,6,7,8-Tetrahydrofolate in the cytosol. METS (EC 2.1.1.13), encoded by WP_025899461.1.
- Acetyl-CoA + L-Homoserine <-> CoA + O Acetyl L homoserine in the cytosol. Homoserine O trans acetylase (EC 2.3.1.31), encoded by WP_025898500.1 or (WP_051548011.1 and WP_084264543.1).
- Hydrogen sulfide + O Acetyl L homoserine -> Acetate + H+ + L-Homocysteine in the cytosol. O acetylhomoserine  thiol  lyase (EC 2.5.1.49), encoded by WP_025898500.1.
- L-Homoserine + Succinyl-CoA -> CoA + O-Succinyl-L-homoserine in the cytosol. Homoserine O-succinyltransferase (EC 2.3.1.46), no gene assigned.
- L-Cysteine + O-Succinyl-L-homoserine -> L-Cystathionine + H+ + Succinate in the cytosol. O-succinylhomoserine lyase (L-cysteine) (EC 2.5.1.48), encoded by WP_025898500.1.
- L-Cystathionine + H2O -> 2-Oxobutanoate + L-Cysteine + Ammonium in the cytosol. Cystathionine g lyase (EC 4.4.1.1), encoded by WP_051548223.1.
- L-Cystathionine + H2O -> L-Homocysteine + Ammonium + Pyruvate in the cytosol. Cystathionine b-lyase (EC 4.4.1.8), encoded by WP_037493189.1.
- Hydrogen sulfide + O-Succinyl-L-homoserine -> H+ + L-Homocysteine + Succinate in the cytosol. O-succinylhomoserine lyase (H2S) (EC 2.5.1.48), encoded by WP_025898500.1.

Genes: WP_025897438.1, WP_025898500.1, WP_051548223.1, WP_037493189.1, WP_051548011.1, WP_084264543.1, WP_025898817.1, WP_025899461.1, WP_025897623.1, WP_025897443.1, WP_025899968.1